Organism: Kalanchoe marnieriana
Source: PlantRegMap (part 2 of 2)
Method: promoter scan with the factor's binding motif, no further support

Genes with the motif in their promoter, continued:
Kalax.0232s0036, Kalax.0232s0037, Kalax.0232s0052, Kalax.0232s0055, Kalax.0233s0002, Kalax.0233s0008, Kalax.0233s0012, Kalax.0233s0027, Kalax.0233s0033, Kalax.0233s0034, Kalax.0233s0035, Kalax.0233s0043, Kalax.0234s0018, Kalax.0234s0027, Kalax.0234s0045, Kalax.0234s0046, Kalax.0234s0058, Kalax.0234s0059, Kalax.0234s0071, Kalax.0236s0024, Kalax.0236s0050, Kalax.0236s0055, Kalax.0236s0059, Kalax.0236s0061, Kalax.0237s0015,
Kalax.0237s0029, Kalax.0238s0016, Kalax.0238s0018, Kalax.0238s0034, Kalax.0238s0045, Kalax.0238s0058, Kalax.0238s0068, Kalax.0238s0071, Kalax.0239s0004, Kalax.0239s0005, Kalax.0239s0011, Kalax.0239s0038, Kalax.0239s0039, Kalax.0239s0044, Kalax.0239s0048, Kalax.0239s0067, Kalax.0240s0017, Kalax.0241s0002, Kalax.0241s0035, Kalax.0241s0044, Kalax.0241s0045, Kalax.0241s0046, Kalax.0241s0053, Kalax.0241s0070, Kalax.0242s0016,
Kalax.0242s0020, Kalax.0242s0036, Kalax.0243s0006, Kalax.0243s0012, Kalax.0243s0014, Kalax.0243s0038, Kalax.0244s0017, Kalax.0244s0041, Kalax.0244s0047, Kalax.0245s0001, Kalax.0245s0017, Kalax.0245s0026, Kalax.0246s0016, Kalax.0246s0020, Kalax.0246s0028, Kalax.0247s0014, Kalax.0247s0049, Kalax.0248s0013, Kalax.0248s0017, Kalax.0248s0023, Kalax.0248s0036, Kalax.0248s0045, Kalax.0248s0048, Kalax.0249s0009, Kalax.0249s0011,
Kalax.0249s0018, Kalax.0249s0030, Kalax.0250s0018, Kalax.0250s0020, Kalax.0251s0035, Kalax.0252s0021, Kalax.0252s0028, Kalax.0252s0036, Kalax.0252s0041, Kalax.0253s0003, Kalax.0253s0028, Kalax.0253s0051, Kalax.0254s0009, Kalax.0254s0026, Kalax.0254s0034, Kalax.0254s0035, Kalax.0255s0013, Kalax.0256s0001, Kalax.0256s0002, Kalax.0256s0006, Kalax.0256s0009, Kalax.0256s0050, Kalax.0257s0015, Kalax.0258s0003, Kalax.0258s0018,
Kalax.0258s0022, Kalax.0258s0035, Kalax.0258s0043, Kalax.0258s0048, Kalax.0258s0049, Kalax.0258s0052, Kalax.0258s0065, Kalax.0258s0073, Kalax.0258s0084, Kalax.0259s0019, Kalax.0260s0009, Kalax.0260s0032, Kalax.0261s0003, Kalax.0261s0030, Kalax.0262s0007, Kalax.0262s0020, Kalax.0262s0023, Kalax.0262s0034, Kalax.0262s0044, Kalax.0262s0049, Kalax.0262s0051, Kalax.0262s0055, Kalax.0262s0058, Kalax.0263s0001, Kalax.0263s0006,
Kalax.0263s0007, Kalax.0263s0008, Kalax.0263s0009, Kalax.0263s0015, Kalax.0263s0029, Kalax.0263s0069, Kalax.0264s0016, Kalax.0265s0001, Kalax.0265s0010, Kalax.0265s0012, Kalax.0266s0026, Kalax.0266s0033, Kalax.0266s0042, Kalax.0266s0045, Kalax.0267s0012, Kalax.0267s0032, Kalax.0267s0044, Kalax.0267s0048, Kalax.0267s0063, Kalax.0267s0065, Kalax.0268s0018, Kalax.0268s0024, Kalax.0268s0033, Kalax.0269s0009, Kalax.0269s0047,
Kalax.0270s0026, Kalax.0270s0032, Kalax.0270s0054, Kalax.0271s0017, Kalax.0271s0021, Kalax.0272s0026, Kalax.0273s0011, Kalax.0273s0012, Kalax.0273s0049, Kalax.0274s0016, Kalax.0274s0031, Kalax.0274s0032, Kalax.0275s0017, Kalax.0275s0019, Kalax.0275s0034, Kalax.0275s0038, Kalax.0275s0041, Kalax.0275s0054, Kalax.0276s0006, Kalax.0276s0026, Kalax.0277s0014, Kalax.0277s0056, Kalax.0277s0060, Kalax.0277s0062, Kalax.0277s0064,
Kalax.0277s0065, Kalax.0278s0005, Kalax.0278s0010, Kalax.0278s0033, Kalax.0278s0043, Kalax.0278s0044, Kalax.0278s0055, Kalax.0279s0002, Kalax.0279s0003, Kalax.0279s0008, Kalax.0279s0015, Kalax.0279s0020, Kalax.0279s0035, Kalax.0279s0050, Kalax.0279s0058, Kalax.0280s0032, Kalax.0280s0049, Kalax.0281s0006, Kalax.0281s0018, Kalax.0281s0027, Kalax.0281s0033, Kalax.0282s0021, Kalax.0283s0018, Kalax.0283s0048, Kalax.0283s0053,
Kalax.0283s0054, Kalax.0284s0050, Kalax.0285s0023, Kalax.0285s0030, Kalax.0285s0045, Kalax.0285s0058, Kalax.0286s0022, Kalax.0286s0025, Kalax.0286s0026, Kalax.0287s0008, Kalax.0287s0012, Kalax.0287s0013, Kalax.0287s0018, Kalax.0287s0024, Kalax.0287s0025, Kalax.0287s0034, Kalax.0288s0031, Kalax.0289s0046, Kalax.0289s0051, Kalax.0290s0003, Kalax.0290s0018, Kalax.0290s0022, Kalax.0291s0031, Kalax.0292s0001, Kalax.0292s0017,
Kalax.0292s0040, Kalax.0293s0012, Kalax.0293s0022, Kalax.0293s0023, Kalax.0293s0029, Kalax.0294s0009, Kalax.0294s0012, Kalax.0294s0014, Kalax.0294s0021, Kalax.0294s0022, Kalax.0294s0032, Kalax.0295s0002, Kalax.0295s0012, Kalax.0295s0021, Kalax.0296s0006, Kalax.0296s0009, Kalax.0296s0016, Kalax.0296s0021, Kalax.0296s0046, Kalax.0297s0016, Kalax.0297s0026, Kalax.0297s0040, Kalax.0297s0041, Kalax.0298s0008, Kalax.0298s0011,
Kalax.0298s0019, Kalax.0298s0023, Kalax.0298s0024, Kalax.0298s0040, Kalax.0298s0052, Kalax.0298s0054, Kalax.0298s0057, Kalax.0298s0058, Kalax.0298s0059, Kalax.0299s0022, Kalax.0299s0024, Kalax.0299s0029, Kalax.0300s0005, Kalax.0300s0007, Kalax.0300s0031, Kalax.0300s0039, Kalax.0300s0041, Kalax.0300s0051, Kalax.0302s0001, Kalax.0302s0016, Kalax.0302s0022, Kalax.0302s0032, Kalax.0302s0042, Kalax.0302s0051, Kalax.0302s0056,
Kalax.0303s0024, Kalax.0303s0041, Kalax.0304s0005, Kalax.0304s0036, Kalax.0304s0040, Kalax.0305s0011, Kalax.0305s0034, Kalax.0306s0012, Kalax.0307s0039, Kalax.0308s0006, Kalax.0308s0011, Kalax.0308s0035, Kalax.0309s0030, Kalax.0310s0002, Kalax.0310s0003, Kalax.0310s0008, Kalax.0310s0010, Kalax.0310s0014, Kalax.0310s0016, Kalax.0310s0025, Kalax.0310s0028, Kalax.0310s0047, Kalax.0310s0048, Kalax.0310s0063, Kalax.0310s0064,
Kalax.0311s0003, Kalax.0311s0010, Kalax.0311s0024, Kalax.0311s0026, Kalax.0311s0030, Kalax.0311s0048, Kalax.0312s0024, Kalax.0312s0025, Kalax.0312s0029, Kalax.0313s0018, Kalax.0313s0029, Kalax.0314s0015, Kalax.0314s0016, Kalax.0314s0025, Kalax.0314s0034, Kalax.0314s0041, Kalax.0315s0012, Kalax.0315s0025, Kalax.0315s0034, Kalax.0316s0007, Kalax.0316s0018, Kalax.0316s0031, Kalax.0317s0028, Kalax.0317s0030, Kalax.0319s0017,
Kalax.0319s0029, Kalax.0320s0013, Kalax.0321s0038, Kalax.0322s0021, Kalax.0322s0032, Kalax.0322s0042, Kalax.0323s0022, Kalax.0324s0002, Kalax.0324s0004, Kalax.0324s0005, Kalax.0324s0021, Kalax.0324s0031, Kalax.0325s0026, Kalax.0325s0027, Kalax.0326s0014, Kalax.0327s0017, Kalax.0327s0041, Kalax.0327s0042, Kalax.0327s0043, Kalax.0327s0052, Kalax.0328s0011, Kalax.0328s0027, Kalax.0329s0004, Kalax.0329s0008, Kalax.0329s0019,
Kalax.0329s0027, Kalax.0330s0014, Kalax.0330s0021, Kalax.0330s0026, Kalax.0330s0027, Kalax.0330s0038, Kalax.0331s0018, Kalax.0331s0020, Kalax.0332s0018, Kalax.0332s0019, Kalax.0332s0035, Kalax.0333s0002, Kalax.0333s0003, Kalax.0333s0007, Kalax.0333s0015, Kalax.0333s0016, Kalax.0333s0021, Kalax.0333s0036, Kalax.0334s0039, Kalax.0335s0004, Kalax.0335s0031, Kalax.0336s0006, Kalax.0336s0017, Kalax.0336s0022, Kalax.0336s0053,
Kalax.0337s0015, Kalax.0337s0022, Kalax.0337s0024, Kalax.0338s0025, Kalax.0338s0028, Kalax.0339s0003, Kalax.0340s0018, Kalax.0340s0022, Kalax.0340s0040, Kalax.0341s0003, Kalax.0341s0031, Kalax.0342s0010, Kalax.0343s0011, Kalax.0344s0009, Kalax.0345s0008, Kalax.0345s0020, Kalax.0345s0021, Kalax.0345s0022, Kalax.0345s0037, Kalax.0346s0009, Kalax.0346s0036, Kalax.0346s0037, Kalax.0346s0042, Kalax.0347s0008, Kalax.0347s0009,
Kalax.0347s0033, Kalax.0347s0034, Kalax.0347s0041, Kalax.0348s0029, Kalax.0348s0033, Kalax.0348s0036, Kalax.0349s0005, Kalax.0349s0007, Kalax.0349s0010, Kalax.0350s0013, Kalax.0350s0022, Kalax.0350s0023, Kalax.0351s0018, Kalax.0351s0022, Kalax.0351s0058, Kalax.0352s0025, Kalax.0352s0046, Kalax.0352s0057, Kalax.0353s0012, Kalax.0353s0018, Kalax.0354s0010, Kalax.0354s0011, Kalax.0354s0014, Kalax.0354s0017, Kalax.0354s0031,
Kalax.0354s0042, Kalax.0355s0015, Kalax.0355s0016, Kalax.0356s0006, Kalax.0357s0024, Kalax.0358s0029, Kalax.0359s0026, Kalax.0360s0005, Kalax.0360s0009, Kalax.0361s0019, Kalax.0361s0031, Kalax.0361s0038, Kalax.0361s0039, Kalax.0362s0015, Kalax.0362s0019, Kalax.0362s0020, Kalax.0362s0025, Kalax.0362s0037, Kalax.0362s0041, Kalax.0363s0012, Kalax.0363s0013, Kalax.0363s0031, Kalax.0364s0002, Kalax.0364s0004, Kalax.0364s0005,
Kalax.0364s0008, Kalax.0364s0011, Kalax.0364s0013, Kalax.0364s0025, Kalax.0364s0027, Kalax.0364s0033, Kalax.0364s0038, Kalax.0365s0023, Kalax.0365s0030, Kalax.0366s0032, Kalax.0367s0014, Kalax.0368s0007, Kalax.0368s0018, Kalax.0368s0039, Kalax.0369s0020, Kalax.0370s0003, Kalax.0371s0032, Kalax.0371s0050, Kalax.0372s0005, Kalax.0373s0013, Kalax.0373s0028, Kalax.0373s0032, Kalax.0373s0033, Kalax.0374s0025, Kalax.0375s0014,
Kalax.0375s0026, Kalax.0375s0028, Kalax.0375s0031, Kalax.0375s0032, Kalax.0375s0038, Kalax.0375s0050, Kalax.0375s0053, Kalax.0376s0017, Kalax.0376s0024, Kalax.0376s0033, Kalax.0377s0012, Kalax.0377s0022, Kalax.0377s0029, Kalax.0377s0031, Kalax.0377s0037, Kalax.0377s0039, Kalax.0378s0020, Kalax.0379s0005, Kalax.0379s0018, Kalax.0380s0025, Kalax.0380s0026, Kalax.0381s0001, Kalax.0381s0019, Kalax.0383s0004, Kalax.0383s0005,
Kalax.0383s0006, Kalax.0383s0015, Kalax.0383s0016, Kalax.0384s0004, Kalax.0384s0014, Kalax.0384s0032, Kalax.0385s0006, Kalax.0385s0011, Kalax.0385s0013, Kalax.0385s0015, Kalax.0385s0022, Kalax.0385s0024, Kalax.0385s0034, Kalax.0387s0004, Kalax.0387s0017, Kalax.0387s0037, Kalax.0387s0052, Kalax.0387s0053, Kalax.0388s0001, Kalax.0388s0008, Kalax.0388s0016, Kalax.0388s0017, Kalax.0388s0028, Kalax.0389s0023, Kalax.0390s0003,
Kalax.0390s0004, Kalax.0390s0013, Kalax.0390s0018, Kalax.0390s0019, Kalax.0390s0022, Kalax.0391s0015, Kalax.0392s0001, Kalax.0393s0012, Kalax.0393s0020, Kalax.0393s0027, Kalax.0393s0032, Kalax.0393s0036, Kalax.0394s0028, Kalax.0394s0039, Kalax.0395s0013, Kalax.0395s0019, Kalax.0395s0021, Kalax.0395s0037, Kalax.0396s0007, Kalax.0396s0024, Kalax.0396s0025, Kalax.0396s0032, Kalax.0396s0037, Kalax.0397s0002, Kalax.0397s0023,
Kalax.0398s0003, Kalax.0398s0007, Kalax.0398s0016, Kalax.0398s0029, Kalax.0399s0022, Kalax.0399s0032, Kalax.0399s0039, Kalax.0400s0008, Kalax.0400s0023, Kalax.0401s0002, Kalax.0401s0010, Kalax.0402s0011, Kalax.0402s0038, Kalax.0402s0045, Kalax.0403s0028, Kalax.0403s0029, Kalax.0404s0015, Kalax.0406s0010, Kalax.0407s0002, Kalax.0407s0017, Kalax.0407s0019, Kalax.0407s0025, Kalax.0407s0036, Kalax.0407s0041, Kalax.0408s0021,
Kalax.0408s0023, Kalax.0409s0001, Kalax.0409s0005, Kalax.0409s0006, Kalax.0409s0017, Kalax.0409s0036, Kalax.0409s0037, Kalax.0409s0038, Kalax.0410s0004, Kalax.0410s0023, Kalax.0410s0039, Kalax.0411s0022, Kalax.0411s0026, Kalax.0411s0029, Kalax.0412s0007, Kalax.0413s0008, Kalax.0413s0022, Kalax.0413s0024, Kalax.0414s0012, Kalax.0414s0015, Kalax.0414s0016, Kalax.0414s0019, Kalax.0414s0033, Kalax.0414s0036, Kalax.0415s0009,
Kalax.0415s0011, Kalax.0415s0028, Kalax.0417s0019, Kalax.0418s0008, Kalax.0418s0022, Kalax.0419s0008, Kalax.0419s0015, Kalax.0420s0005, Kalax.0420s0016, Kalax.0421s0023, Kalax.0421s0028, Kalax.0421s0032, Kalax.0421s0046, Kalax.0422s0008, Kalax.0422s0025, Kalax.0422s0031, Kalax.0423s0010, Kalax.0423s0013, Kalax.0423s0018, Kalax.0423s0033, Kalax.0424s0006, Kalax.0424s0010, Kalax.0425s0034, Kalax.0425s0036, Kalax.0426s0017,
Kalax.0426s0021, Kalax.0427s0027, Kalax.0428s0007, Kalax.0428s0027, Kalax.0429s0018, Kalax.0429s0021, Kalax.0429s0025, Kalax.0430s0003, Kalax.0430s0029, Kalax.0432s0010, Kalax.0432s0020, Kalax.0434s0037, Kalax.0435s0004, Kalax.0436s0007, Kalax.0436s0013, Kalax.0436s0014, Kalax.0437s0006, Kalax.0437s0012, Kalax.0437s0041, Kalax.0437s0050, Kalax.0438s0022, Kalax.0439s0006, Kalax.0439s0009, Kalax.0439s0024, Kalax.0439s0042,
Kalax.0440s0021, Kalax.0441s0005, Kalax.0441s0010, Kalax.0441s0015, Kalax.0441s0022, Kalax.0441s0025, Kalax.0441s0042, Kalax.0442s0033, Kalax.0442s0048, Kalax.0443s0016, Kalax.0443s0023, Kalax.0443s0024, Kalax.0444s0003, Kalax.0444s0029, Kalax.0445s0002, Kalax.0445s0011, Kalax.0445s0012, Kalax.0445s0036, Kalax.0445s0039, Kalax.0445s0041, Kalax.0445s0044, Kalax.0445s0050, Kalax.0446s0031, Kalax.0447s0028, Kalax.0448s0006,
Kalax.0449s0007, Kalax.0449s0019, Kalax.0449s0024, Kalax.0449s0027, Kalax.0449s0034, Kalax.0450s0020, Kalax.0451s0016, Kalax.0451s0028, Kalax.0451s0045, Kalax.0451s0059, Kalax.0452s0020, Kalax.0453s0005, Kalax.0453s0010, Kalax.0453s0013, Kalax.0454s0007, Kalax.0454s0008, Kalax.0454s0020, Kalax.0456s0009, Kalax.0456s0013, Kalax.0457s0002, Kalax.0457s0009, Kalax.0457s0010, Kalax.0457s0013, Kalax.0457s0031, Kalax.0457s0037,
Kalax.0457s0039, Kalax.0458s0016, Kalax.0458s0026, Kalax.0459s0015, Kalax.0460s0007, Kalax.0460s0013, Kalax.0460s0015, Kalax.0461s0003, Kalax.0461s0008, Kalax.0461s0009, Kalax.0462s0012, Kalax.0462s0016, Kalax.0462s0028, Kalax.0462s0029, Kalax.0463s0010, Kalax.0463s0011, Kalax.0464s0005, Kalax.0465s0019, Kalax.0465s0020, Kalax.0466s0003, Kalax.0466s0020, Kalax.0467s0012, Kalax.0467s0013, Kalax.0467s0024, Kalax.0468s0012,
Kalax.0468s0013, Kalax.0468s0030, Kalax.0469s0010, Kalax.0470s0011, Kalax.0470s0012, Kalax.0470s0031, Kalax.0471s0014, Kalax.0471s0025, Kalax.0473s0015, Kalax.0475s0013, Kalax.0475s0016, Kalax.0476s0034, Kalax.0476s0036, Kalax.0476s0051, Kalax.0477s0001, Kalax.0477s0003, Kalax.0477s0006, Kalax.0477s0015, Kalax.0478s0009, Kalax.0478s0027, Kalax.0479s0003, Kalax.0479s0011, Kalax.0479s0028, Kalax.0480s0016, Kalax.0481s0008,
Kalax.0481s0017, Kalax.0481s0018, Kalax.0481s0022, Kalax.0481s0025, Kalax.0481s0030, Kalax.0482s0018, Kalax.0482s0024, Kalax.0483s0022, Kalax.0483s0029, Kalax.0485s0006, Kalax.0485s0016, Kalax.0485s0040, Kalax.0487s0030, Kalax.0487s0034, Kalax.0487s0037, Kalax.0489s0002, Kalax.0489s0003, Kalax.0490s0016, Kalax.0491s0003, Kalax.0491s0009, Kalax.0492s0013, Kalax.0492s0019, Kalax.0492s0025, Kalax.0492s0040, Kalax.0492s0044,
Kalax.0493s0057, Kalax.0493s0058, Kalax.0494s0005, Kalax.0494s0020, Kalax.0495s0003, Kalax.0495s0004, Kalax.0496s0026, Kalax.0496s0039, Kalax.0497s0011, Kalax.0497s0019, Kalax.0497s0026, Kalax.0497s0030, Kalax.0497s0037, Kalax.0500s0005, Kalax.0500s0022, Kalax.0501s0009, Kalax.0501s0013, Kalax.0502s0006, Kalax.0502s0007, Kalax.0502s0018, Kalax.0502s0023, Kalax.0502s0025, Kalax.0502s0028, Kalax.0502s0030, Kalax.0504s0002,
Kalax.0504s0011, Kalax.0505s0007, Kalax.0505s0013, Kalax.0505s0014, Kalax.0506s0007, Kalax.0506s0010, Kalax.0506s0016, Kalax.0506s0018, Kalax.0509s0002, Kalax.0509s0016, Kalax.0510s0008, Kalax.0510s0010, Kalax.0510s0011, Kalax.0510s0018, Kalax.0511s0018, Kalax.0512s0006, Kalax.0512s0012, Kalax.0512s0031, Kalax.0512s0033, Kalax.0514s0015, Kalax.0515s0022, Kalax.0516s0022, Kalax.0516s0032, Kalax.0517s0015, Kalax.0518s0003,
Kalax.0518s0010, Kalax.0518s0011, Kalax.0518s0012, Kalax.0520s0008, Kalax.0520s0022, Kalax.0521s0003, Kalax.0521s0020, Kalax.0522s0003, Kalax.0522s0004, Kalax.0522s0012, Kalax.0522s0041, Kalax.0522s0042, Kalax.0523s0003, Kalax.0524s0009, Kalax.0525s0003, Kalax.0525s0006, Kalax.0526s0002, Kalax.0527s0007, Kalax.0527s0009, Kalax.0527s0021, Kalax.0527s0022, Kalax.0527s0026, Kalax.0527s0031, Kalax.0528s0012, Kalax.0528s0013,
Kalax.0529s0011, Kalax.0529s0029, Kalax.0530s0015, Kalax.0531s0003, Kalax.0531s0007, Kalax.0531s0008, Kalax.0531s0011, Kalax.0531s0012, Kalax.0531s0014, Kalax.0531s0016, Kalax.0533s0012, Kalax.0533s0013, Kalax.0534s0012, Kalax.0535s0013, Kalax.0537s0017, Kalax.0538s0017, Kalax.0539s0024, Kalax.0540s0007, Kalax.0540s0008, Kalax.0540s0017, Kalax.0541s0023, Kalax.0541s0039, Kalax.0542s0008, Kalax.0542s0017, Kalax.0542s0018,
Kalax.0543s0038, Kalax.0544s0002, Kalax.0544s0024, Kalax.0544s0029, Kalax.0544s0030, Kalax.0544s0037, Kalax.0544s0040, Kalax.0544s0044, Kalax.0545s0001, Kalax.0545s0002, Kalax.0545s0005, Kalax.0545s0006, Kalax.0545s0016, Kalax.0545s0020, Kalax.0545s0033, Kalax.0547s0010, Kalax.0547s0015, Kalax.0548s0011, Kalax.0548s0014, Kalax.0548s0017, Kalax.0549s0018, Kalax.0549s0019, Kalax.0550s0002, Kalax.0551s0016, Kalax.0552s0013,
Kalax.0552s0025, Kalax.0552s0027, Kalax.0553s0013, Kalax.0553s0015, Kalax.0554s0011, Kalax.0554s0015, Kalax.0554s0028, Kalax.0555s0020, Kalax.0555s0022, Kalax.0555s0024, Kalax.0555s0025, Kalax.0555s0027, Kalax.0555s0029, Kalax.0556s0004, Kalax.0556s0014, Kalax.0557s0013, Kalax.0558s0003, Kalax.0558s0009, Kalax.0558s0014, Kalax.0559s0012, Kalax.0559s0013, Kalax.0560s0007, Kalax.0560s0012, Kalax.0561s0006, Kalax.0561s0007,
Kalax.0562s0012, Kalax.0563s0006, Kalax.0564s0001, Kalax.0564s0008, Kalax.0565s0002, Kalax.0566s0007, Kalax.0566s0029, Kalax.0567s0016, Kalax.0567s0025, Kalax.0568s0012, Kalax.0568s0015, Kalax.0568s0035, Kalax.0569s0004, Kalax.0569s0005, Kalax.0570s0013, Kalax.0572s0011, Kalax.0572s0021, Kalax.0572s0023, Kalax.0572s0024, Kalax.0573s0015, Kalax.0573s0019, Kalax.0574s0006, Kalax.0574s0008, Kalax.0574s0011, Kalax.0574s0017,
Kalax.0574s0026, Kalax.0574s0028, Kalax.0574s0030, Kalax.0575s0001, Kalax.0575s0004, Kalax.0575s0023, Kalax.0576s0003, Kalax.0576s0014, Kalax.0577s0011, Kalax.0577s0020, Kalax.0578s0002, Kalax.0578s0010, Kalax.0578s0015, Kalax.0578s0018, Kalax.0579s0001, Kalax.0579s0013, Kalax.0579s0018, Kalax.0580s0018, Kalax.0580s0020, Kalax.0580s0024, Kalax.0581s0003, Kalax.0582s0004, Kalax.0582s0014, Kalax.0582s0020, Kalax.0583s0012,
Kalax.0583s0013, Kalax.0588s0023, Kalax.0589s0001, Kalax.0589s0003, Kalax.0591s0004, Kalax.0591s0020, Kalax.0591s0026, Kalax.0592s0003, Kalax.0592s0005, Kalax.0592s0006, Kalax.0592s0017, Kalax.0592s0020, Kalax.0592s0021, Kalax.0594s0017, Kalax.0596s0020, Kalax.0596s0029, Kalax.0596s0033, Kalax.0596s0036, Kalax.0598s0013, Kalax.0598s0018, Kalax.0598s0019, Kalax.0601s0014, Kalax.0602s0023, Kalax.0603s0013, Kalax.0603s0015,
Kalax.0603s0021, Kalax.0605s0009, Kalax.0605s0012, Kalax.0606s0007, Kalax.0607s0003, Kalax.0607s0005, Kalax.0608s0026, Kalax.0608s0032, Kalax.0608s0037, Kalax.0609s0012, Kalax.0610s0008, Kalax.0610s0019, Kalax.0614s0024, Kalax.0614s0025, Kalax.0616s0006, Kalax.0617s0007, Kalax.0618s0009, Kalax.0618s0010, Kalax.0618s0018, Kalax.0618s0019, Kalax.0620s0005, Kalax.0620s0010, Kalax.0621s0002, Kalax.0621s0009, Kalax.0621s0010,
Kalax.0622s0005, Kalax.0622s0028, Kalax.0622s0032, Kalax.0623s0004, Kalax.0623s0014, Kalax.0623s0022, Kalax.0625s0013, Kalax.0625s0020, Kalax.0626s0010, Kalax.0630s0010, Kalax.0631s0015, Kalax.0631s0024, Kalax.0632s0007, Kalax.0633s0016, Kalax.0634s0002, Kalax.0634s0009, Kalax.0634s0010, Kalax.0634s0018, Kalax.0634s0019, Kalax.0636s0007, Kalax.0636s0011, Kalax.0636s0012, Kalax.0636s0015, Kalax.0636s0026, Kalax.0637s0018,
Kalax.0638s0020, Kalax.0638s0021, Kalax.0639s0016, Kalax.0640s0005, Kalax.0640s0020, Kalax.0642s0004, Kalax.0642s0010, Kalax.0643s0002, Kalax.0643s0025, Kalax.0644s0010, Kalax.0644s0017, Kalax.0644s0018, Kalax.0645s0013, Kalax.0646s0026, Kalax.0646s0029, Kalax.0647s0006, Kalax.0647s0008, Kalax.0649s0012, Kalax.0653s0008, Kalax.0653s0014, Kalax.0654s0006, Kalax.0657s0001, Kalax.0657s0005, Kalax.0657s0007, Kalax.0657s0012,
Kalax.0658s0020, Kalax.0660s0015, Kalax.0660s0016, Kalax.0660s0020, Kalax.0660s0028, Kalax.0660s0031, Kalax.0661s0015, Kalax.0661s0033, Kalax.0662s0002, Kalax.0662s0007, Kalax.0662s0014, Kalax.0664s0008, Kalax.0666s0008, Kalax.0666s0010, Kalax.0667s0010, Kalax.0667s0023, Kalax.0667s0024, Kalax.0668s0005, Kalax.0669s0006, Kalax.0669s0008, Kalax.0669s0010, Kalax.0669s0013, Kalax.0669s0020, Kalax.0669s0026, Kalax.0670s0006,
Kalax.0670s0019, Kalax.0670s0020, Kalax.0670s0028, Kalax.0670s0031, Kalax.0670s0034, Kalax.0671s0001, Kalax.0672s0016, Kalax.0672s0022, Kalax.0674s0024, Kalax.0674s0025, Kalax.0675s0003, Kalax.0676s0009, Kalax.0677s0007, Kalax.0677s0012, Kalax.0677s0020, Kalax.0677s0021, Kalax.0678s0001, Kalax.0678s0008, Kalax.0678s0009, Kalax.0678s0010, Kalax.0681s0016, Kalax.0682s0002, Kalax.0682s0011, Kalax.0682s0016, Kalax.0682s0017,
Kalax.0682s0018, Kalax.0683s0006, Kalax.0683s0020, Kalax.0685s0024, Kalax.0687s0016, Kalax.0687s0020, Kalax.0688s0007, Kalax.0688s0016, Kalax.0689s0002, Kalax.0689s0008, Kalax.0691s0009, Kalax.0691s0011, Kalax.0693s0002, Kalax.0694s0005, Kalax.0695s0002, Kalax.0695s0005, Kalax.0698s0010, Kalax.0698s0017, Kalax.0700s0005, Kalax.0701s0001, Kalax.0701s0011, Kalax.0701s0018, Kalax.0701s0019, Kalax.0702s0009, Kalax.0703s0008,
Kalax.0703s0009, Kalax.0703s0010, Kalax.0703s0014, Kalax.0703s0016, Kalax.0703s0017, Kalax.0704s0011, Kalax.0704s0019, Kalax.0706s0013, Kalax.0706s0018, Kalax.0707s0016, Kalax.0708s0011, Kalax.0708s0014, Kalax.0708s0018, Kalax.0709s0011, Kalax.0709s0019, Kalax.0710s0001, Kalax.0710s0003, Kalax.0710s0006, Kalax.0710s0008, Kalax.0710s0017, Kalax.0710s0024, Kalax.0711s0013, Kalax.0711s0022, Kalax.0712s0004, Kalax.0712s0014,
Kalax.0713s0020, Kalax.0714s0004, Kalax.0714s0012, Kalax.0719s0004, Kalax.0720s0007, Kalax.0720s0012, Kalax.0721s0003, Kalax.0721s0012, Kalax.0722s0001, Kalax.0722s0004, Kalax.0722s0009, Kalax.0723s0008, Kalax.0723s0010, Kalax.0725s0006, Kalax.0725s0010, Kalax.0726s0013, Kalax.0729s0016, Kalax.0731s0002, Kalax.0731s0011, Kalax.0731s0019, Kalax.0732s0013, Kalax.0733s0011, Kalax.0733s0019, Kalax.0733s0020, Kalax.0734s0009,
Kalax.0734s0012, Kalax.0735s0007, Kalax.0735s0020, Kalax.0739s0003, Kalax.0739s0013, Kalax.0740s0010, Kalax.0740s0014, Kalax.0741s0004, Kalax.0741s0005, Kalax.0741s0014, Kalax.0742s0010, Kalax.0745s0016, Kalax.0745s0021, Kalax.0746s0017, Kalax.0747s0010, Kalax.0750s0006, Kalax.0750s0007, Kalax.0752s0002, Kalax.0752s0007, Kalax.0752s0008, Kalax.0752s0021, Kalax.0753s0014, Kalax.0754s0004, Kalax.0755s0009, Kalax.0755s0010,
Kalax.0756s0004, Kalax.0756s0008, Kalax.0756s0012, Kalax.0757s0008, Kalax.0757s0012, Kalax.0757s0013, Kalax.0757s0015, Kalax.0758s0002, Kalax.0758s0003, Kalax.0758s0014, Kalax.0759s0010, Kalax.0760s0013, Kalax.0760s0014, Kalax.0760s0017, Kalax.0763s0002, Kalax.0764s0002, Kalax.0764s0008, Kalax.0765s0016, Kalax.0767s0016, Kalax.0767s0022, Kalax.0768s0004, Kalax.0770s0004, Kalax.0771s0009, Kalax.0771s0012, Kalax.0772s0011,
Kalax.0773s0013, Kalax.0773s0014, Kalax.0773s0024, Kalax.0773s0032, Kalax.0776s0009, Kalax.0776s0013, Kalax.0778s0004, Kalax.0778s0006, Kalax.0778s0010, Kalax.0779s0004, Kalax.0780s0007, Kalax.0781s0006, Kalax.0781s0008, Kalax.0782s0009, Kalax.0782s0010, Kalax.0782s0015, Kalax.0785s0007, Kalax.0785s0011, Kalax.0785s0021, Kalax.0785s0023, Kalax.0785s0025, Kalax.0785s0026, Kalax.0787s0009, Kalax.0787s0010, Kalax.0788s0002,
Kalax.0790s0013, Kalax.0791s0010, Kalax.0792s0002, Kalax.0792s0004, Kalax.0792s0005, Kalax.0792s0008, Kalax.0792s0009, Kalax.0793s0017, Kalax.0793s0027, Kalax.0794s0013, Kalax.0796s0006, Kalax.0797s0008, Kalax.0798s0002, Kalax.0798s0010, Kalax.0799s0005, Kalax.0800s0003, Kalax.0801s0003, Kalax.0802s0009, Kalax.0803s0006, Kalax.0803s0015, Kalax.0803s0021, Kalax.0803s0026, Kalax.0804s0003, Kalax.0804s0009, Kalax.0804s0014,
Kalax.0806s0006, Kalax.0810s0020, Kalax.0811s0001, Kalax.0812s0005, Kalax.0812s0006, Kalax.0815s0010, Kalax.0817s0007, Kalax.0818s0010, Kalax.0818s0012, Kalax.0820s0006, Kalax.0821s0021, Kalax.0822s0007, Kalax.0822s0009, Kalax.0822s0010, Kalax.0822s0012, Kalax.0822s0014, Kalax.0824s0011, Kalax.0825s0007, Kalax.0825s0009, Kalax.0826s0003, Kalax.0828s0004, Kalax.0828s0014, Kalax.0829s0005, Kalax.0831s0009, Kalax.0831s0017,
Kalax.0832s0007, Kalax.0833s0011, Kalax.0833s0016, Kalax.0835s0004, Kalax.0835s0009, Kalax.0835s0025, Kalax.0836s0002, Kalax.0836s0017, Kalax.0836s0018, Kalax.0842s0001, Kalax.0842s0010, Kalax.0846s0002, Kalax.0846s0008, Kalax.0846s0016, Kalax.0850s0013, Kalax.0854s0013, Kalax.0854s0015, Kalax.0855s0007, Kalax.0855s0008, Kalax.0855s0013, Kalax.0857s0002, Kalax.0857s0004, Kalax.0858s0001, Kalax.0858s0007, Kalax.0858s0013,
Kalax.0860s0004, Kalax.0860s0014, Kalax.0863s0002, Kalax.0863s0010, Kalax.0864s0001, Kalax.0864s0002, Kalax.0864s0007, Kalax.0865s0002, Kalax.0866s0002, Kalax.0866s0006, Kalax.0867s0005, Kalax.0868s0006, Kalax.0869s0001, Kalax.0869s0004, Kalax.0869s0014, Kalax.0870s0011, Kalax.0871s0004, Kalax.0872s0015, Kalax.0873s0003, Kalax.0873s0014, Kalax.0873s0023, Kalax.0874s0006, Kalax.0874s0009, Kalax.0874s0010, Kalax.0874s0012,
Kalax.0875s0008, Kalax.0877s0003, Kalax.0877s0008, Kalax.0878s0011, Kalax.0883s0004, Kalax.0883s0011, Kalax.0884s0013, Kalax.0886s0008, Kalax.0887s0003, Kalax.0887s0006, Kalax.0888s0002, Kalax.0890s0006, Kalax.0891s0009, Kalax.0893s0004, Kalax.0895s0005, Kalax.0896s0006, Kalax.0896s0012, Kalax.0896s0013, Kalax.0899s0015, Kalax.0900s0002, Kalax.0901s0006, Kalax.0902s0008, Kalax.0902s0010, Kalax.0903s0004, Kalax.0905s0002,
Kalax.0905s0003, Kalax.0905s0007, Kalax.0905s0010, Kalax.0905s0017, Kalax.0905s0018, Kalax.0905s0023, Kalax.0907s0002, Kalax.0907s0013, Kalax.0907s0017, Kalax.0911s0003, Kalax.0911s0018, Kalax.0912s0007, Kalax.0916s0010, Kalax.0917s0006, Kalax.0917s0011, Kalax.0917s0012, Kalax.0920s0001, Kalax.0924s0006, Kalax.0925s0003, Kalax.0925s0004, Kalax.0925s0005, Kalax.0925s0010, Kalax.0927s0003, Kalax.0930s0009, Kalax.0931s0002,
Kalax.0931s0005, Kalax.0940s0008, Kalax.0943s0008, Kalax.0943s0012, Kalax.0944s0004, Kalax.0946s0005, Kalax.0946s0012, Kalax.0946s0015, Kalax.0946s0016, Kalax.0947s0005, Kalax.0947s0013, Kalax.0948s0001, Kalax.0948s0007, Kalax.0949s0012, Kalax.0951s0002, Kalax.0951s0006, Kalax.0952s0001, Kalax.0952s0009, Kalax.0953s0001, Kalax.0958s0005, Kalax.0958s0008, Kalax.0958s0009, Kalax.0960s0003, Kalax.0960s0007, Kalax.0961s0002,
Kalax.0962s0006, Kalax.0968s0007, Kalax.0968s0008, Kalax.0973s0005, Kalax.0973s0010, Kalax.0973s0011, Kalax.0975s0003, Kalax.0981s0006, Kalax.0983s0004, Kalax.0983s0005, Kalax.0983s0009, Kalax.0984s0002, Kalax.0984s0006, Kalax.0986s0004, Kalax.0986s0008, Kalax.0987s0002, Kalax.0989s0011, Kalax.0990s0001, Kalax.0994s0012, Kalax.0995s0010, Kalax.0996s0007, Kalax.0997s0009, Kalax.1001s0009, Kalax.1001s0015, Kalax.1002s0007,
Kalax.1002s0008, Kalax.1005s0009, Kalax.1006s0006, Kalax.1006s0010, Kalax.1006s0012, Kalax.1007s0001, Kalax.1008s0001, Kalax.1015s0002, Kalax.1015s0003, Kalax.1015s0004, Kalax.1017s0001, Kalax.1017s0013, Kalax.1019s0005, Kalax.1021s0002, Kalax.1021s0010, Kalax.1023s0009, Kalax.1024s0001, Kalax.1024s0002, Kalax.1026s0002, Kalax.1029s0004, Kalax.1030s0014, Kalax.1031s0018, Kalax.1033s0003, Kalax.1034s0008, Kalax.1038s0009,
Kalax.1041s0015, Kalax.1042s0007, Kalax.1043s0007, Kalax.1043s0011, Kalax.1043s0012, Kalax.1044s0004, Kalax.1045s0007, Kalax.1046s0002, Kalax.1046s0014, Kalax.1047s0003, Kalax.1052s0010, Kalax.1054s0001, Kalax.1059s0002, Kalax.1066s0001, Kalax.1068s0008, Kalax.1073s0008, Kalax.1074s0010, Kalax.1074s0013, Kalax.1076s0001, Kalax.1081s0006, Kalax.1081s0008, Kalax.1083s0001, Kalax.1083s0007, Kalax.1083s0010, Kalax.1084s0007,
Kalax.1087s0007, Kalax.1088s0002, Kalax.1089s0005, Kalax.1090s0002, Kalax.1092s0002, Kalax.1092s0004, Kalax.1092s0005, Kalax.1092s0006, Kalax.1093s0002, Kalax.1093s0003, Kalax.1093s0007, Kalax.1096s0002, Kalax.1098s0001, Kalax.1111s0001, Kalax.1111s0010, Kalax.1114s0004, Kalax.1116s0004, Kalax.1116s0010, Kalax.1116s0011, Kalax.1118s0006, Kalax.1125s0008, Kalax.1126s0002, Kalax.1127s0005, Kalax.1127s0009, Kalax.1129s0005,
Kalax.1129s0006, Kalax.1134s0001, Kalax.1137s0001, Kalax.1137s0004, Kalax.1139s0006, Kalax.1139s0007, Kalax.1142s0008, Kalax.1142s0009, Kalax.1143s0003, Kalax.1143s0007, Kalax.1145s0004, Kalax.1146s0004, Kalax.1147s0010, Kalax.1147s0012, Kalax.1149s0003, Kalax.1150s0007, Kalax.1151s0001, Kalax.1156s0007, Kalax.1159s0006, Kalax.1160s0003, Kalax.1161s0006, Kalax.1162s0001, Kalax.1162s0012, Kalax.1167s0007, Kalax.1168s0007,
Kalax.1170s0003, Kalax.1171s0003, Kalax.1175s0001, Kalax.1175s0003, Kalax.1176s0013, Kalax.1176s0014, Kalax.1177s0004, Kalax.1179s0005, Kalax.1179s0006, Kalax.1180s0007, Kalax.1182s0010, Kalax.1182s0011, Kalax.1183s0005, Kalax.1186s0009, Kalax.1188s0004, Kalax.1191s0004, Kalax.1191s0005, Kalax.1193s0006, Kalax.1193s0007, Kalax.1196s0002, Kalax.1197s0005, Kalax.1201s0001, Kalax.1202s0006, Kalax.1203s0007, Kalax.1207s0007,
Kalax.1208s0002, Kalax.1209s0009, Kalax.1211s0012, Kalax.1221s0002, Kalax.1222s0005, Kalax.1224s0003, Kalax.1229s0004, Kalax.1235s0004, Kalax.1243s0006, Kalax.1245s0006, Kalax.1251s0007, Kalax.1254s0001, Kalax.1254s0009, Kalax.1254s0011, Kalax.1258s0004, Kalax.1258s0005, Kalax.1261s0003, Kalax.1262s0004, Kalax.1263s0007, Kalax.1267s0003, Kalax.1268s0001, Kalax.1269s0005, Kalax.1269s0006, Kalax.1270s0009, Kalax.1272s0003,
Kalax.1272s0005, Kalax.1273s0002, Kalax.1275s0007, Kalax.1276s0008, Kalax.1278s0002, Kalax.1282s0003, Kalax.1283s0002, Kalax.1284s0003, Kalax.1284s0004, Kalax.1285s0001, Kalax.1290s0007, Kalax.1291s0008, Kalax.1294s0005, Kalax.1296s0001, Kalax.1296s0003, Kalax.1299s0003, Kalax.1299s0004, Kalax.1300s0001, Kalax.1300s0002, Kalax.1301s0001, Kalax.1301s0002, Kalax.1302s0001, Kalax.1303s0004, Kalax.1305s0001, Kalax.1307s0001,
Kalax.1308s0004, Kalax.1309s0003, Kalax.1309s0004, Kalax.1310s0004, Kalax.1314s0003, Kalax.1314s0004, Kalax.1319s0003, Kalax.1319s0010, Kalax.1322s0006, Kalax.1322s0007, Kalax.1325s0011, Kalax.1327s0005, Kalax.1334s0001, Kalax.1337s0003, Kalax.1339s0003, Kalax.1343s0001, Kalax.1343s0005, Kalax.1343s0006, Kalax.1353s0001, Kalax.1354s0004, Kalax.1356s0002, Kalax.1361s0001, Kalax.1361s0002, Kalax.1368s0003, Kalax.1370s0002,
Kalax.1373s0007, Kalax.1375s0001, Kalax.1375s0003, Kalax.1375s0007, Kalax.1376s0001, Kalax.1379s0007, Kalax.1381s0005, Kalax.1385s0003, Kalax.1391s0002, Kalax.1394s0003, Kalax.1394s0006, Kalax.1396s0008, Kalax.1399s0005, Kalax.1399s0007, Kalax.1403s0003, Kalax.1403s0004, Kalax.1404s0007, Kalax.1413s0005, Kalax.1417s0003, Kalax.1424s0005, Kalax.1425s0002, Kalax.1428s0003, Kalax.1433s0007, Kalax.1434s0010, Kalax.1438s0002,
Kalax.1438s0003, Kalax.1442s0004, Kalax.1449s0003, Kalax.1450s0004, Kalax.1459s0004, Kalax.1461s0005, Kalax.1465s0003, Kalax.1472s0008, Kalax.1476s0006, Kalax.1491s0004, Kalax.1493s0009, Kalax.1495s0003, Kalax.1495s0004, Kalax.1495s0005, Kalax.1495s0006, Kalax.1496s0003, Kalax.1498s0002, Kalax.1499s0001, Kalax.1519s0002, Kalax.1526s0003, Kalax.1528s0005, Kalax.1529s0003, Kalax.1547s0001, Kalax.1549s0001, Kalax.1558s0001,
Kalax.1558s0004, Kalax.1581s0002, Kalax.1584s0001, Kalax.1593s0001, Kalax.1594s0003, Kalax.1606s0003, Kalax.1607s0005, Kalax.1611s0001, Kalax.1612s0003, Kalax.1620s0004, Kalax.1639s0002, Kalax.1640s0002, Kalax.1658s0001, Kalax.1664s0003, Kalax.1674s0005, Kalax.1675s0003, Kalax.1677s0002, Kalax.1686s0003, Kalax.1706s0001, Kalax.1715s0003, Kalax.1729s0002, Kalax.1738s0001, Kalax.1742s0002, Kalax.1787s0002, Kalax.1816s0001,
Kalax.1831s0002, Kalax.1832s0002, Kalax.1832s0003, Kalax.1868s0002, Kalax.1920s0001, Kalax.1921s0002, Kalax.1968s0001, Kalax.1980s0001, Kalax.2010s0001, Kalax.2070s0001, Kalax.2128s0001, Kalax.2221s0001, Kalax.2229s0001, Kalax.2342s0001, Kalax.2529s0001, Kalax.2746s0001, Kalax.2779s0001

Regulon: Kalax.0232s0013 targets
